One subsystem of EMBL GEMs Renibacterium salmoninarum ATCC 33209, a genome-scale metabolic model of Renibacterium salmoninarum ATCC 33209: 23 reactions and 12 genes.
The model file names no subsystems; reactions are grouped by the subsystem or pathway that their identifiers have in BiGG, VMH, KEGG or MetaCyc, so a group may be only a fragment of its pathway.

- ATP [cytosol] + Co2+ [cytosol] + H2O [cytosol] → ADP [cytosol] + H+ [cytosol] + Phosphate [cytosol] + Co2+ [periplasm]. Cobalt (Co+2) ABC transporter (periplasm), encoded by WP_012245580.1.
- Enterochelin + 3 H2O → 3 2,3-dihydroxybenzoylserine + 3 H+ in the cytosol. Enterochelin Esterase (EC 3.1.1), encoded by WP_080503845.1 or WP_080503847.1.
- Enterochelin + UDPglucose → H+ + UDP + Enterobactin monoglycosylated in the cytosol. Glycosyl transferase, encoded by WP_012245929.1 or WP_012246326.1.
- UDPglucose + Enterobactin monoglycosylated → H+ + UDP + Salmochelin-S4 in the cytosol. Glycosyl transferase, encoded by WP_012245929.1 or WP_012246326.1.
- Reduced FMN + Methanesulfonate + O2 → Formaldehyde + FMN + H+ + H2O + Sulfite in the cytosol. FMNH2-dependent monooxygenase (methanesulfonate) (EC 1.14.14.5), no gene assigned.
- Fe2+ [periplasm] + H+ [periplasm] → Fe2+ [cytosol] + H+ [cytosol]. Iron (II) transport in via proton symport (periplasm), encoded by WP_012244794.1.
- Enterochelin [periplasm] + H+ [periplasm] → H+ [cytosol] + Enterochelin [extracellular space]. Enterochelin transport (secretion periplasm), no gene assigned.
- Hydrogen sulfide + 2 O2 → 2 H+ + Sulfate in the cytosol. Hydrogen sulfide oxidation, no gene assigned.
- Potassium [cytosol] + H+ [periplasm] → H+ [cytosol] + Potassium [periplasm]. Potassium transport out via proton antiport (periplasm), encoded by WP_012244290.1.
- ATP [cytosol] + H2O [cytosol] + Magnesium [periplasm] → ADP [cytosol] + H+ [cytosol] + Magnesium [cytosol] + Phosphate [cytosol]. Magnesium (Mg+2) ABC transporter (ubtake, periplasm) (EC 3.6.3.2), encoded by WP_012243678.1 or WP_041684400.1 or WP_080503808.1.
- Sodium [cytosol] + 2 H+ [periplasm] → 2 H+ [cytosol] + Sodium [periplasm]. Sodium proton antiporter (H:NA is 2) (periplasm), encoded by WP_012246343.1.
- Sodium [cytosol] + H+ [periplasm] → H+ [cytosol] + Sodium [periplasm]. Sodium transport out via proton antiport (cytoplasm to periplasm), encoded by WP_012244290.1.
- Ammonium [periplasm] ⇌ Ammonium [cytosol]. Ammonia reversible transport (periplasm), spontaneous (no gene).
- H+ [periplasm] + Phosphate [periplasm] ⇌ H+ [cytosol] + Phosphate [cytosol]. Phosphate reversible transport via symport (periplasm), encoded by WP_012246531.1.
- H+ [periplasm] + Salmochelin-S4 [periplasm] → H+ [cytosol] + Salmochelin-S4 [extracellular space]. Salmochelin S4 transport secretion periplasm, no gene assigned.
- ATP [cytosol] + Cadmium [cytosol] + H2O [cytosol] → ADP [cytosol] + H+ [cytosol] + Phosphate [cytosol] + Cadmium [periplasm]. Cadmium (Cd+2) ABC transporter (periplasm) (EC 3.6.3.46), encoded by WP_012245580.1.
- Cadmium [periplasm] → Cadmium [cytosol]. Cadmium (+2) transport in via permease (no H+), no gene assigned.
- ATP [cytosol] + Cu2+ [cytosol] + H2O [cytosol] → ADP [cytosol] + H+ [cytosol] + Phosphate [cytosol] + Cu2+ [periplasm]. Copper (Cu+2) ABC transporter (periplasm) (EC 3.6.3.4), encoded by WP_012245580.1.
- Cu2+ [periplasm] → Cu2+ [cytosol]. Copper transport in via permease (no H+), no gene assigned.
- ATP [cytosol] + H2O [cytosol] + Nickel [cytosol] → ADP [cytosol] + H+ [cytosol] + Phosphate [cytosol] + Nickel [periplasm]. Nickle (Ni+2) ABC transporter (periplasm) (EC 3.6.3.24), encoded by WP_012245580.1.
- ATP [cytosol] + H2O [cytosol] + Nickel [periplasm] → ADP [cytosol] + H+ [cytosol] + Nickel [cytosol] + Phosphate [cytosol]. Nickel transport via ABC system (uptake, periplasm) (EC 3.6.3.24), encoded by WP_012243678.1.
- ATP [cytosol] + H2O [cytosol] + Zinc [cytosol] → ADP [cytosol] + H+ [cytosol] + Phosphate [cytosol] + Zinc [periplasm]. Zinc (Zn+2) ABC transporter, efflux (periplasm) (EC 3.6.3.5), encoded by WP_012245580.1.
- Zinc [periplasm] → Zinc [cytosol]. Zinc transport in via permease (no H+), no gene assigned.

Subsystem: Inorganic Ion Transport and Metabolism